Organism: Thermococcus kodakarensis KOD1, genome GCF_000009965.1 (Euryarchaeota); 3 of 5 orthologous groups of one pathway present.

- XapA, Purine nucleoside phosphorylase (COG0005; EC 2.4.2.1): TK_RS07385 (WP_011250433.1, 267 aa), TK_RS09485 (WP_011250846.1, 257 aa)
  (1) a purine D-ribonucleoside + phosphate = a purine nucleobase + alpha-D-ribose 1-phosphate. (2) a purine 2'-deoxy-D-ribonucleoside + phosphate = a purine nucleobase + 2-deoxy-alpha-D-ribose 1-phosphate
- Apt, Adenine/guanine phosphoribosyltransferases (COG0503; EC 2.4.2.7): TK_RS07415 (WP_011250440.1, 237 aa)
  AMP + diphosphate = 5-phospho-alpha-D-ribose 1-diphosphate + adenine
- Hpt1, Hypoxanthine phosphoribosyltransferase (COG2236; EC  2.4.2.8;EC 2.4.2.22): TK_RS03280 (WP_011249615.1, 215 aa), TK_RS08685 (WP_011250688.1, 154 aa)
  IMP + diphosphate = hypoxanthine + 5-phospho-alpha-D-ribose 1-diphosphate; XMP + diphosphate = xanthine + 5-phospho-alpha-D-ribose 1-diphosphate
Not found in this genome: DeoD (COG0813), HptA (COG0634)

Pathway or system: Purine salvage.
